Organism: Zoysia japonica ssp. nagirizaki
Source: MapMan bin assignment (PLAZA 5.0)

Genes assigned to this bin (23):
Zjn_sc00001.1.g00930.1.cf.mkhc, Zjn_sc00001.1.g00950.1.am.mk, Zjn_sc00005.1.g02760.1.sm.mkhc, Zjn_sc00009.1.g11290.1.sm.mkhc, Zjn_sc00012.1.g09090.1.sm.mk, Zjn_sc00015.1.g02140.1.sm.mk, Zjn_sc00018.1.g07280.1.sm.mk, Zjn_sc00019.1.g02560.1.am.mk, Zjn_sc00026.1.g01470.1.sm.mk, Zjn_sc00028.1.g04040.1.am.mkhc, Zjn_sc00038.1.g00040.1.sm.mk, Zjn_sc00039.1.g03080.1.am.mk, Zjn_sc00040.1.g00480.1.am.mk, Zjn_sc00040.1.g00490.1.sm.mkhc, Zjn_sc00043.1.g03680.1.am.mk, Zjn_sc00043.1.g03690.1.am.mk, Zjn_sc00051.1.g02270.1.sm.mkhc, Zjn_sc00065.1.g01880.1.am.mk, Zjn_sc00075.1.g01270.1.am.mk, Zjn_sc00088.1.g01840.1.am.mk, Zjn_sc00105.1.g01730.1.am.mk, Zjn_sc00132.1.g00700.1.sm.mk, Zjn_sc00148.1.g00540.1.sm.mkhc

MapMan bin: Multi-process regulation > calcium-dependent signalling > CBL-CIPK calcium sensor and kinase complex > CBL-dependent protein kinase (CIPK)
Identifier: 27.7.6.2
Parent bin: Multi-process regulation > calcium-dependent signalling > CBL-CIPK calcium sensor and kinase complex
